TRNA-queuosine biosynthesis in Candidatus Finniella inopinata

Class: tRNA modification. Proteins placed by automatic annotation (unreviewed entries).

Member: tRNA-guanosine(34) preQ1 transglycosylase (EC 2.4.2.29). Genes: tgt (EQU50_02605, A0A4Q7DJZ2)
  7-aminomethyl-7-carbaguanine + guanosine(34) in tRNA = 7-aminomethyl-7-carbaguanosine(34) in tRNA + guanine [RHEA:24104]
